N-acetylneuraminate degradation in Bifidobacterium xylocopae

Class: Amino-sugar metabolism. Proteins placed by automatic annotation (unreviewed entries).

Sub-pathway: D-fructose 6-phosphate from N-acetylneuraminate
Step 5 of 5: glucosamine-6-phosphate deaminase (EC 3.5.99.6). Genes: nagB (CRD59_02350, A0A366KDF1)
  alpha-D-glucosamine 6-phosphate + H2O = beta-D-fructose 6-phosphate + NH4(+) [RHEA:12172]
